Lipid metabolism > fatty acid metabolism > endoplasmic reticulum-localized fatty acid elongase (FAE) system > very long chain fatty acid elongation > catalytic protein (CER2)
Spirodela polyrhiza, MapMan bin assignment (MapMan store resource 545)

Identifier: 5.1.6.2.1
Parent bin: Lipid metabolism > fatty acid metabolism > endoplasmic reticulum-localized fatty acid elongase (FAE) system > very long chain fatty acid elongation

Genes assigned to this bin (1):
- spipo9g0029300
